Carbon fixation pathways in prokaryotes - Thermosipho ferrireducens
KEGG pathway tfe00720
Organism: Thermosipho ferrireducens (Prokaryotes > Bacteria > Thermotogota > Thermosipho)
Genes are placed on KEGG's reference pathway by orthology. The organism may not use every step.
Class: Metabolism > Energy metabolism

Carbon fixation is an important pathway for autotrophs living in various environments. Plants and cyanobacteria fix CO2 as organic compounds using solar energy mainly by the reductive pentose phosphate cycle (also called Calvin cycle, Calvin-Benson cycle, or Calvin-Benson-Bassham cycle). There are, at least, five additional carbon fixation pathways known to exist in autotrophic bacteria and archaea, which differ in reducing compounds, energy source, and oxygen sensitivity of enzymes. (i) The reductive citric acid cycle (Arnon-Buchanan cycle) is found in microaerophiles and anaerobes, such as green sulfur bacteria. In one complete turn of this cycle, four molecules of CO2 are fixed by the enzymes that are sensitive to oxygen, resulting in the production of one molecule of oxaloacetate, which is itself an intermediate of the cycle. (ii) The reductive acetyl-CoA pathway (Wood-Ljungdahl pathway) is found in strictly anaerobic bacteria and archaea (Proteobacteria, Planctomycetes, Spirochaetes, and Euryarchaeota), some of which are methane-forming. A bifunctional enzyme, carbon monoxide dehydrogenase/acetyl-CoA synthase, catalyzes the reactions from CO2 to CO and from CO2 to a methyl group, and then to generate acetyl-CoA. (iii) The 3-hydroxypropionate bicycle is found in some green non-sulphur bacteria of the family Chloroflexaceae. In one complete turn of this bicycle, three molecules of bicarbonate are converted into one molecule of pyruvate. In addition, this bicycle provides the secondary benefit of useful intermediates for biosynthesis: acetyl-CoA, glyoxylate, and succinyl-CoA. (iv) The hydroxypropionate-hydroxybutyrate cycle is found in aerobic Crenarchaeota, Acidianus, Metallosphaera, and Sulfolobales. Some of the intermediates and the carboxylation reactions are the same as in the 3-hydroxypropionate bicycle. One complete turn of this cycle generates two molecules of acetyl-CoA, one of which is reutilized in the the cycle and the other is removed for cell material biosynthesis. (v) The dicarboxylate-hydroxybutyrate cycle was named after its intermediates: succinate (a kind of dicarboxylate) and hydroxybutyrate. This cycle has been found only in Ignicoccus hospitals, a strictly anaerobic hyperthermophilic archaea. Recent genome study suggests that this cycle may exist in Desulfurococcales (to which Ignicoccus belongs) and Thermoproteales (a taxon close to the origin of archaea). The first half of the cycle, from acetyl-CoA to succinate-CoA, corresponds to the reductive citric acid cycle and the latter half of the cycle, from succinate-CoA to two molecules of acetyl-CoA, corresponds to the hydroxypropionate-hydroxybutyrate cycle.

Phosphate acetyltransferase-acetate kinase pathway, acetyl-CoA => acetate (module M00579, complete in this genome)
1) Acetyl-CoA <=> Acetyl phosphate. Acetyl-CoA + Orthophosphate <=> CoA + Acetyl phosphate (R00230, EC 2.3.1.8). Catalysed by putative phosphotransacetylase: JYK00_03310.
2) Acetyl phosphate <=> Acetate. ATP + Acetate <=> ADP + Acetyl phosphate (R00315, EC 2.7.2.1). Catalysed by acetate kinase: JYK00_05720.

Further reactions
- (S)-Methylmalonyl-CoA => (R)-Methylmalonyl-CoA. (R)-Methylmalonyl-CoA <=> (S)-Methylmalonyl-CoA (R02765, EC 5.1.99.1). Catalysed by methylmalonyl-CoA/ethylmalonyl-CoA epimerase: mce (JYK00_01040).
- (R)-Methylmalonyl-CoA <=> Succinyl-CoA (R00833, EC 5.4.99.2). Catalysed by methylmalonyl-CoA mutase, N-terminal domain: JYK00_00930; methylmalonyl-CoA mutase, C-terminal domain: JYK00_01060.
- Acetoacetyl-CoA => Acetyl-CoA. 2 Acetyl-CoA <=> CoA + Acetoacetyl-CoA (R00238, EC 2.3.1.9). Catalysed by acetyl-CoA C-acetyltransferase: JYK00_06765.
- Acetyl-CoA => Pyruvate. 2 Reduced ferredoxin + Acetyl-CoA + CO2 + 2 H+ <=> 2 Oxidized ferredoxin + Pyruvate + CoA (R01196, EC 1.2.7.1, 1.2.7.11). Catalysed by pyruvate ferredoxin oxidoreductase alpha subunit: porA (JYK00_08345); pyruvate ferredoxin oxidoreductase beta subunit: JYK00_08350; pyruvate ferredoxin oxidoreductase delta subunit: JYK00_08340; pyruvate ferredoxin oxidoreductase gamma subunit: JYK00_08335; 2-oxoglutarate/2-oxoacid ferredoxin oxidoreductase subunit alpha: JYK00_08745, JYK00_09570; 2-oxoglutarate/2-oxoacid ferredoxin oxidoreductase subunit beta: JYK00_07745, JYK00_08740.
- Pyruvate => Phosphoenolpyruvate. ATP + Pyruvate + Orthophosphate <=> AMP + Phosphoenolpyruvate + Diphosphate (R00206, EC 2.7.9.1). Catalysed by pyruvate, orthophosphate dikinase: JYK00_06180.
- Succinate => Succinyl-CoA. ATP + Succinate + CoA <=> ADP + Orthophosphate + Succinyl-CoA (R00405, EC 6.2.1.5). Catalysed by succinyl-CoA synthetase alpha subunit: JYK00_01695; succinyl-CoA synthetase beta subunit: JYK00_01700.
- Succinyl-CoA => 2-Oxoglutarate. 2 Reduced ferredoxin + Succinyl-CoA + CO2 + 2 H+ <=> 2 Oxidized ferredoxin + 2-Oxoglutarate + CoA (R01197, EC 1.2.7.11, 1.2.7.3). Catalysed by 2-oxoglutarate/2-oxoacid ferredoxin oxidoreductase subunit alpha: JYK00_08745, JYK00_09570; 2-oxoglutarate/2-oxoacid ferredoxin oxidoreductase subunit beta: JYK00_07745, JYK00_08740; 2-oxoglutarate ferredoxin oxidoreductase subunit delta: JYK00_08750, JYK00_09575; 2-oxoglutarate ferredoxin oxidoreductase subunit gamma: JYK00_07750, JYK00_08735.
- Formate + Tetrahydrofolate => 10-Formyltetrahydrofolate. Tetrahydrofolate + Formate + ATP <=> ADP + Orthophosphate + 10-Formyltetrahydrofolate (R00943, EC 6.3.4.3). Catalysed by formate--tetrahydrofolate ligase: JYK00_05410.
- 10-Formyltetrahydrofolate => 5,10-Methenyltetrahydrofolate. 5,10-Methenyltetrahydrofolate + H2O <=> 10-Formyltetrahydrofolate + H+ (R01655, EC 3.5.4.9). Catalysed by methylenetetrahydrofolate dehydrogenase (NADP+) / methenyltetrahydrofolate cyclohydrolase: JYK00_09625.
- 5,10-Methenyltetrahydrofolate => 5,10-Methylenetetrahydrofolate. 5,10-Methylenetetrahydrofolate + NADP+ <=> 5,10-Methenyltetrahydrofolate + NADPH (R01220, EC 1.5.1.5). Catalysed by methylenetetrahydrofolate dehydrogenase (NADP+) / methenyltetrahydrofolate cyclohydrolase: JYK00_09625.
- 5,10-Methylenetetrahydrofolate => 5-Methyltetrahydrofolate. 5-Methyltetrahydrofolate + NAD+ <=> 5,10-Methylenetetrahydrofolate + NADH + H+ (R07168, EC 1.5.1.54). Catalysed by methylenetetrahydrofolate reductase (NADH): JYK00_07395.

Modules complete in this genome
- Phosphate acetyltransferase-acetate kinase pathway, acetyl-CoA => acetate (M00579)
